Organism: Tolypocladium paradoxum. Proteins placed by automatic annotation (unreviewed entries).

Sub-pathway: dimethylallyl diphosphate from isopentenyl diphosphate
Step 1 of 1: isopentenyl-diphosphate Delta-isomerase (EC 5.3.3.2). Genes: TPAR_03871 (A0A2S4L0H0)
  isopentenyl diphosphate = dimethylallyl diphosphate [RHEA:23284]

Pathway: dimethylallyl diphosphate biosynthesis (isoprenoid biosynthesis) in Tolypocladium paradoxum.
